IAA biosynthesis VI (via indole-3-acetamide)

Organism: Camelina sativa
Source: Plant Reactome R-CST-1119388; GO: obsolete indoleacetic acid biosynthetic process via tryptophan (GO:0009848)

Inferred computationally, by protein orthology, from the curated rice pathway; names of forms and residue numbers follow that pathway's proteins.

Parent pathway: Hormone signaling, transport, and metabolism

Steps:

Reaction 1: indole acetamide hydrolase/amidase
Inputs: indole-3-acetamide + H2O
Outputs: IAA + NH3
Location: cytosol
Enzyme or catalyst: Homologues of amidase family protein (LOC_OS04G02754.1), amidase activity (EC 3.5.1.4)
Where:
  IAA = indole-3-acetic acid
  Homologues of amidase family protein (LOC_OS04G02754.1) = any of LOC104767244, LOC104767220, LOC104755086, LOC104755083, LOC104739489

Participating genes (5): LOC104739489, LOC104755083, LOC104755086, LOC104767220, LOC104767244